Transport, Outer Membrane in Vitreoscilla stercoraria DSM 513
Subsystem of EMBL GEMs Vitreoscilla stercoraria DSM 513, a genome-scale metabolic model of Vitreoscilla stercoraria DSM 513. It holds 38 reactions and 13 genes.
The model file names no subsystems; reactions are grouped by the subsystem or pathway that their identifiers have in BiGG, VMH, KEGG or MetaCyc, so a group may be only a fragment of its pathway.

reaction | equation | compartment | EC | gene rule | PMID
3,4DHBZt2 | 3,4-Dihydroxybenzoate [extracellular space] <-> 3,4-Dihydroxybenzoate [periplasm] | several | - | - | -
DHCINM transport via diffusion  extracellular to periplasm | 3,4-Dihydroxy-trans-cinnamate [extracellular space] <-> 3,4-Dihydroxy-trans-cinnamate [periplasm] | several | - | - | -
4-Hydroxybenzoate transport (extracellular) | 4-Hydroxybenzoate [extracellular space] <-> 4-Hydroxybenzoate [periplasm] | several | - | WP_019956995.1 | -
Butanol transport via diffusion (extracellular to periplasm) | Butanol [extracellular space] <-> Butanol [periplasm] | several | - | WP_019956995.1 | -
Benzyl alcohol transport via diffusion (extraorganism to periplasm) | Benzyl alcohol [periplasm] <-> Benzyl alcohol [extracellular space] | several | - | WP_019956995.1 | -
Benzoate transport via diffusion (extracellular to periplasm) | Benzoate [extracellular space] <-> Benzoate [periplasm] | several | - | WP_019956995.1 or WP_081619541.1 | -
CHOLS LPAREN ex RPAREN | Choline sulfate [extracellular space] <-> Choline sulfate [periplasm] | several | - | WP_051082947.1 | -
Chloramphenicol transport via TolC system | Chloramphenicol [periplasm] + H+ [periplasm] -> H+ [cytosol] + Chloramphenicol [extracellular space] | several | - | WP_019958461.1 and WP_019958462.1 and WP_019958653.1 | -
Conyferyl alcohol transport via diffusion  extracellular to periplasm | Coniferol [extracellular space] <-> Coniferol [periplasm] | several | - | - | -
Cromate transport via diffusion (extracellular to periplasm) | Chromate [extracellular space] <-> Chromate [periplasm] | several | - | WP_019956995.1 | -
Fatty acid (dodecanoate) transport via facilitated irreversible diffusion (extracellular to periplasm) | Dodecanoate (n-C12:0) [extracellular space] -> Dodecanoate (n-C12:0) [periplasm] | several | - | WP_019958281.1 | -
Doxorubicin transport via TolC system | Doxorubicin [periplasm] + H+ [periplasm] -> H+ [cytosol] + Doxorubicin [extracellular space] | several | - | WP_019958461.1 and WP_019958462.1 and WP_019958653.1 | -
Fe(III)hydroxamine transport via ton system (extracellular) | Fe(III)hydroxamate [extracellular space] + H+ [periplasm] -> H+ [cytosol] + Fe(III)hydroxamate [periplasm] | several | - | WP_019959227.1 and WP_019959228.1 and WP_019959229.1 and WP_081619584.1 | -
Fe-enterobactin transport via ton system (extracellular) | Fe-enterobactin [extracellular space] + H+ [periplasm] -> H+ [cytosol] + Fe-enterobactin [periplasm] | several | - | WP_019958992.1 and WP_019959227.1 and WP_019959228.1 and WP_019959229.1 | -
Fusidic acid transport via TolC system | Fusidic acid [periplasm] + H+ [periplasm] -> H+ [cytosol] + Fusidic acid [extracellular space] | several | - | WP_019958461.1 and WP_019958462.1 and WP_019958653.1 | -
Guanine transport via diffusion (extracellular to periplasm) | Guanine [extracellular space] <-> Guanine [periplasm] | several | - | WP_019956995.1 | -
Hexadecanoate transport via facilitated irreversible diffusion (extracellular to periplasm) | Hexadecanoate (n-C16:0) [extracellular space] -> Hexadecanoate (n-C16:0) [periplasm] | several | - | WP_019958281.1 | -
Hexadecenoate transport via facilitated irreversible diffusion (extracellular to periplasm) | Hexadecenoate (n-C16:1) [extracellular space] -> Hexadecenoate (n-C16:1) [periplasm] | several | - | WP_019958281.1 | -
4-hydroxyphenylacetate transport via diffusion (extracellular to periplasm) | 4-Hydroxyphenylacetate [extracellular space] <-> 4-Hydroxyphenylacetate [periplasm] | several | - | WP_019957098.1 | -
Isobutyrate transport via diffusion (extracellular to periplasm) | Isobutyrate [extracellular space] <-> Isobutyrate [periplasm] | several | - | WP_019956995.1 | -
KDO(2)-lipid IV A transport via vector (periplasm to extracellular) | KDO(2)-lipid IV(A) [periplasm] -> KDO(2)-lipid IV(A) [extracellular space] | several | - | - | -
Minocycline transport via TolC system | H+ [periplasm] + Minocycline [periplasm] -> H+ [cytosol] + Minocycline [extracellular space] | several | - | WP_019958461.1 and WP_019958462.1 and WP_019958653.1 | -
Octadecanoate transport via facilitated irreversible diffusion (extracellular to periplasm) | Octadecanoate (n-C18:0) [extracellular space] -> Octadecanoate (n-C18:0) [periplasm] | several | - | WP_019958281.1 | -
Octadecenoate (n-C18:1) transport via facilitated irreversible diffusion (extracellular to periplasm) | Octadecenoate (n-C18:1) [extracellular space] -> Octadecenoate (n-C18:1) [periplasm] | several | - | WP_019958281.1 | -
Oxalate:Formate antiporter (extracellular to periplasm) | Oxalate [extracellular space] <-> Oxalate [periplasm] | several | - | WP_019956995.1 | -
Propanol transport via diffusion (extracellular to periplasm) | 1-Propanol [extracellular space] <-> 1-Propanol [periplasm] | several | - | WP_019956995.1 | -
Salmochelin S4 Fe III transport via ton system extracellular | H+ [periplasm] + Salmochelin-S4-Fe-III [extracellular space] -> H+ [cytosol] + Salmochelin-S4-Fe-III [periplasm] | several | - | - | -
T4HCINNM transport via diffusion  extracellular to periplasm | Trans 4 Hydroxycinnamate [extracellular space] <-> Trans 4 Hydroxycinnamate [periplasm] | several | - | - | -
Toluene  outer membrane porin transport | Toluene [extracellular space] <-> Toluene [periplasm] | several | - | WP_019956995.1 | -
Tetradecanoate transport via facilitated irreversible diffusion (extracellular to periplasm) | Tetradecanoate (n-C14:0) [extracellular space] -> Tetradecanoate (n-C14:0) [periplasm] | several | - | WP_019958281.1 | -
Tetradecenoate transport via facilitated irreversible diffusion (extracellular to periplasm) | Tetradecenoate (n-C14:1) [extracellular space] -> Tetradecenoate (n-C14:1) [periplasm] | several | - | WP_019958281.1 | -
Tetracycline transport via TolC system | H+ [periplasm] + Tetracycline [periplasm] -> H+ [cytosol] + Tetracycline [extracellular space] | several | - | WP_019958461.1 and WP_019958462.1 and WP_019958653.1 | -
Vanillin transport via diffusion  extracellular to periplasm | Vanillin [extracellular space] <-> Vanillin [periplasm] | several | - | - | -
Vanillate transport via diffusion  extracellular to periplasm | Vanillate [extracellular space] <-> Vanillate [periplasm] | several | - | - | -
Novobiocin transport via diffusion (extracellular to periplasm) | Novobiocin [extracellular space] <-> Novobiocin [periplasm] | several | - | none (spontaneous) | -
Novobiocin transport via TolC system | H+ [periplasm] + Novobiocin [periplasm] -> H+ [cytosol] + Novobiocin [extracellular space] | several | - | WP_019958461.1 and WP_019958462.1 and WP_019958653.1 | -
Rifampin transport via diffusion (extracellular to periplasm) | Rifampin [extracellular space] <-> Rifampin [periplasm] | several | - | none (spontaneous) | -
Rifampin transport via TolC system | H+ [periplasm] + Rifampin [periplasm] -> H+ [cytosol] + Rifampin [extracellular space] | several | - | WP_019958461.1 and WP_019958462.1 and WP_019958653.1 | -